Propanoate degradation in Cellulomonas aerilata

Class: Organic acid metabolism. Proteins placed by automatic annotation (unreviewed entries).

Member: aconitate hydratase (EC 4.2.1.3). Genes: acnA (CAE01nite_13980, A0A512DB16)
  citrate = D-threo-isocitrate [RHEA:10336]
Member: 3-isopropylmalate dehydratase (EC 4.2.1.33). Genes: leuC (CAE01nite_34740, A0A512DGY4)
  (2R,3S)-3-isopropylmalate = (2S)-2-isopropylmalate [RHEA:32287]
